# Kcnq1
Organism: Mus musculus (translated from human by orthology)
Identifier: P97414
Protein name: Potassium voltage-gated channel subfamily KQT member 1

Regulation collected from pathway and interaction resources:
1. Calm1 (Calmodulin-1) acts on Kcnq1 [CellTalkDB, DIP, Fantom5, HINT, IntAct, iTALK; PMID 28575668, 25441029, 19521339, 31883792, 36763058, 37192161]
2. Prkaca (cAMP-dependent protein kinase catalytic subunit alpha) acts on Kcnq1 [PhosphoSite, iPTMnet; PMID 12835205, 22095730, 24184248, 25037568]
3. Kcne2 acts on Kcnq1 [HPRD, REACH; PMID 11101505, 19077539]
4. Kcne3 (Potassium voltage-gated channel subfamily E member 3) activates Kcnq1 [HINT, SIGNOR; PMID 31883792, 21911611]
5. Calml3 (Calmodulin-like protein 3) acts on Kcnq1 [CellTalkDB; PMID 26184980]
6. Kcne4 (Potassium voltage-gated channel subfamily E member 4) inhibits Kcnq1 [HPRD, Wang; PMID 12670483]
7. Phosphorylation at Ser27 by Prkaca [PhosphoSite]
8. Binding partners, no direction known: Akap9 [BioGRID, HINT, HPRD; PMID 18093912, 11799244]; Kcne1 [BioGRID, HINT, HPRD, Lit-BM-17, SPIKE; PMID 11101505, 19114714, 19521339, 11104781, 16914890]; Kcnq1 [DIP, HINT; PMID 20962273, 18165683, 19693805, 25441029, 31883792, 36763058, 37192161]; Traf6 [CancerCellMap, HPRD, InnateDB, NetPath, SPIKE, Wang; PMID 14743216, 17145710]